Pathway: Mycolic acid biosynthesis - Wolbachia endosymbiont of Aedes albopictus
KEGG pathway weq00074
Organism: Wolbachia endosymbiont of Aedes albopictus (Prokaryotes > Bacteria > Alphaproteobacteria > Wolbachia)
The steps and any description are KEGG's general ones. This genome's genes are matched to them by orthology.
Class: Metabolism > Lipid metabolism

Reactions:
Malonyl-CoA + Acyl-carrier protein => Malonyl-[acyl-carrier protein]. Malonyl-CoA + Acyl-carrier protein <=> CoA + Malonyl-[acyl-carrier protein] (R01626, EC 2.3.1.39). Catalysed by [acyl-carrier-protein] S-malonyltransferase: fabD (NHG98_03815).
Apo-[acyl-carrier protein] => Acyl-carrier protein. CoA + Apo-[acyl-carrier protein] <=> Adenosine 3',5'-bisphosphate + Acyl-carrier protein (R01625, EC 2.7.8.7). Catalysed by holo-[acyl-carrier protein] synthase: NHG98_05920.

Other genes on the map:
acpP (NHG98_00735): acyl carrier protein [K02078]
